Organism: Boechera stricta
Source: PlantRegMap
Method: promoter motif matches that lie in conserved elements or pass the FunTFBS conservation filter

Targets with a functional binding site (FunTFBS) (48):
Bostr.0697s0077, Bostr.0697s0126, Bostr.10273s0171, Bostr.12659s0094, Bostr.1460s0213, Bostr.18473s0135, Bostr.19046s0023, Bostr.19046s0032, Bostr.19412s0004, Bostr.19424s0531, Bostr.19424s0557, Bostr.20903s0084, Bostr.20903s0085, Bostr.2128s0127, Bostr.2128s0128, Bostr.22157s0151, Bostr.23794s0052, Bostr.23794s0837, Bostr.24513s0051, Bostr.24513s0188, Bostr.25219s0063, Bostr.25463s0320, Bostr.25542s0104, Bostr.2570s0216, Bostr.2570s0217,
Bostr.25993s0246, Bostr.25993s0286, Bostr.25993s0287, Bostr.25993s0443, Bostr.25993s0444, Bostr.26326s0046, Bostr.26675s0291, Bostr.26833s0251, Bostr.26833s0498, Bostr.26833s0924, Bostr.29344s0005, Bostr.29827s0060, Bostr.5763s0038, Bostr.6251s0023, Bostr.6251s0062, Bostr.6864s0083, Bostr.7128s0331, Bostr.7365s0065, Bostr.7867s0038, Bostr.7867s1130, Bostr.7867s1272, Bostr.9345s0014, Bostr.9600s0034

Targets with a motif in a conserved element (227):
Bostr.26527s0328, Bostr.23794s0017, Bostr.23794s0269, Bostr.26527s0025, Bostr.0568s0024, Bostr.9638s0011, Bostr.0697s0111, Bostr.0556s0114, Bostr.26833s0520, Bostr.2618s0040, Bostr.23794s0349, Bostr.28625s0020, Bostr.29514s0002, Bostr.13129s0043, Bostr.0124s0053, Bostr.23794s0474, Bostr.2902s0373, Bostr.9017s0016, Bostr.2570s0199, Bostr.21942s0013, Bostr.13218s0001, Bostr.26675s0319, Bostr.9017s0018, Bostr.30057s0095, Bostr.7867s0240,
Bostr.6864s0171, Bostr.0568s0464, Bostr.0697s0034, Bostr.9017s0032, Bostr.5325s0023, Bostr.25463s0327, Bostr.11793s0042, Bostr.26833s0610, Bostr.7867s0167, Bostr.19424s0782, Bostr.20129s0427, Bostr.27895s0149, Bostr.26527s0074, Bostr.3288s0071, Bostr.7867s0870, Bostr.7128s0416, Bostr.22252s0084, Bostr.7305s0073, Bostr.2902s0076, Bostr.26833s0712, Bostr.26326s0154, Bostr.7867s0873, Bostr.19046s0027, Bostr.0568s0477, Bostr.23794s0185,
Bostr.2902s0178, Bostr.25463s0108, Bostr.13129s0508, Bostr.16335s0079, Bostr.25219s0121, Bostr.0568s0023, Bostr.26833s0907, Bostr.25993s0546, Bostr.10273s0194, Bostr.30275s0246, Bostr.2570s0153, Bostr.30275s0151, Bostr.26959s0401, Bostr.5022s0128, Bostr.12659s0408, Bostr.15697s0408, Bostr.23794s0591, Bostr.26833s0353, Bostr.20129s0093, Bostr.19424s0616, Bostr.26833s0366, Bostr.7867s1257, Bostr.0556s0791, Bostr.15774s0184, Bostr.25993s0328,
Bostr.26833s0104, Bostr.26959s0383, Bostr.19424s0762, Bostr.25494s0003, Bostr.27895s0148, Bostr.1460s0015, Bostr.22252s0207, Bostr.23794s0386, Bostr.20910s0010, Bostr.26675s0031, Bostr.18351s0355, Bostr.25993s0400, Bostr.19424s0532, Bostr.0556s0373, Bostr.3640s0079, Bostr.11793s0011, Bostr.25542s0028, Bostr.26527s0135, Bostr.27991s0016, Bostr.24513s0191, Bostr.9345s0043, Bostr.18473s0112, Bostr.26833s0861, Bostr.26527s0252, Bostr.7867s1447,
Bostr.0568s0133, Bostr.19424s0916, Bostr.0597s0056, Bostr.19046s0030, Bostr.25993s0497, Bostr.7867s1275, Bostr.25219s0301, Bostr.19424s1088, Bostr.26833s0571, Bostr.0556s0760, Bostr.24513s0140, Bostr.0556s0498, Bostr.26527s0213, Bostr.2021s0106, Bostr.0597s0143, Bostr.30275s0457, Bostr.26527s0011, Bostr.22252s0316, Bostr.29827s0143, Bostr.7867s1152, Bostr.28243s0066, Bostr.19424s0204, Bostr.13671s0392, Bostr.19424s0288, Bostr.26675s0153,
Bostr.21942s0009, Bostr.25219s0120, Bostr.12302s0112, Bostr.22252s0114, Bostr.7128s0214, Bostr.2570s0025, Bostr.27895s0067, Bostr.25993s0578, Bostr.7867s1385, Bostr.23794s0270, Bostr.25993s0494, Bostr.26833s0684, Bostr.3288s0053, Bostr.2902s0394, Bostr.12659s0158, Bostr.3288s0121, Bostr.26675s0091, Bostr.18351s0346, Bostr.13671s0278, Bostr.8111s0002, Bostr.26959s0321, Bostr.7128s0189, Bostr.0697s0067, Bostr.18351s0423, Bostr.5022s0136,
Bostr.2618s0011, Bostr.13158s0315, Bostr.7867s1538, Bostr.0556s0338, Bostr.12659s0409, Bostr.6758s0084, Bostr.25219s0302, Bostr.27991s0041, Bostr.0697s0095, Bostr.26959s0110, Bostr.26833s0167, Bostr.19424s0148, Bostr.0556s0792, Bostr.25993s0100, Bostr.12587s0004, Bostr.25542s0045, Bostr.10273s0071, Bostr.22157s0005, Bostr.23794s0484, Bostr.7867s1625, Bostr.22252s0134, Bostr.19424s0282, Bostr.7867s1470, Bostr.7867s0218, Bostr.23794s0703,
Bostr.13208s0034, Bostr.26833s0161, Bostr.25219s0300, Bostr.19424s0256, Bostr.25993s0247, Bostr.26959s0049, Bostr.18351s0017, Bostr.7903s0032, Bostr.13671s0306, Bostr.0142s0003, Bostr.19424s0154, Bostr.23794s0406, Bostr.13208s0032, Bostr.2570s0182, Bostr.2902s0128, Bostr.12659s0024, Bostr.2199s0030, Bostr.4485s0006, Bostr.6251s0015, Bostr.18351s0422, Bostr.18473s0348, Bostr.13671s0260, Bostr.0597s0121, Bostr.26326s0030, Bostr.10273s0132,
Bostr.23794s0629, Bostr.7867s0377, Bostr.19046s0026, Bostr.12722s0040, Bostr.15697s0185, Bostr.9600s0033, Bostr.7903s0074, Bostr.0556s0576, Bostr.25219s0184, Bostr.0568s0067, Bostr.26833s0724, Bostr.29223s0123, Bostr.7867s1365, Bostr.3288s0052, Bostr.26959s0058, Bostr.2128s0103, Bostr.12302s0027, Bostr.13129s0293, Bostr.18351s0051, Bostr.7867s0399, Bostr.22252s0113, Bostr.18351s0207, Bostr.7867s0892, Bostr.20129s0046, Bostr.11793s0080,
Bostr.26675s0223, Bostr.12659s0144

Regulon: Bostr.0568s0574 targets
